Organism: Paraburkholderia polaris. Proteins placed by automatic annotation (unreviewed entries).

Sub-pathway: XMP from IMP
Step 1 of 1: IMP dehydrogenase (EC 1.1.1.205). Genes: guaB (HHL24_03775, A0A848I6I2)
  IMP + NAD(+) + H2O = XMP + NADH + H(+) [RHEA:11708]

Pathway: XMP biosynthesis via de novo pathway (purine metabolism) in Paraburkholderia polaris.
